Organism: Bordetella genomosp. 8. Proteins placed by automatic annotation (unreviewed entries).

Sub-pathway: L-threonine from L-aspartate
Step 1 of 5: aspartate kinase (EC 2.7.2.4). Genes: CAL12_07630 (A0A1W6YIA4)
  L-aspartate + ATP = 4-phospho-L-aspartate + ADP [RHEA:23776]
Step 2 of 5: aspartate-semialdehyde dehydrogenase (EC 1.2.1.11). Genes: asd (CAL12_09680, A0A1W6YJ45)
  L-aspartate 4-semialdehyde + phosphate + NADP(+) = 4-phospho-L-aspartate + NADPH + H(+) [RHEA:24284]
Step 4 of 5: homoserine kinase (EC 2.7.1.39). Genes: thrB (CAL12_09605, A0A1W6YKK4)
  L-homoserine + ATP = O-phospho-L-homoserine + ADP + H(+) [RHEA:13985]

Not placed at a step:
Other members. Genes: CAL12_18220 (A0A1W6YN92)

Pathway: L-threonine biosynthesis (amino-acid biosynthesis) in Bordetella genomosp. 8.
